Glycine cleavage in Halalkalibacter krulwichiae AM31D

Genome GCF_002109385.1 (Bacilli); 5 of 5 orthologous groups present.

- GcvP1, Glycine cleavage system protein P (pyridoxal-binding), N-terminal domain (COG0403; EC 1.4.4.2): BkAM31D_RS15620 (WP_066160784.1, 447 aa)
  N(6)-[(R)-lipoyl]-L-lysyl-[glycine-cleavage complex H protein] + glycine + H(+) = N(6)-[(R)-S(8)-aminomethyldihydrolipoyl]-L-lysyl-[glycine-cleavage complex H protein] + CO2
- GcvP2, Glycine cleavage system protein P (pyridoxal-binding), C-terminal domain (COG1003; EC 1.4.4.2): BkAM31D_RS15615 (WP_157076933.1, 486 aa)
  N(6)-[(R)-lipoyl]-L-lysyl-[glycine-cleavage complex H protein] + glycine + H(+) = N(6)-[(R)-S(8)-aminomethyldihydrolipoyl]-L-lysyl-[glycine-cleavage complex H protein] + CO2
- GcvT, Glycine cleavage system protein T (aminomethyltransferase) (COG0404; EC 2.1.2.10): BkAM31D_RS15625 (WP_066160786.1, 365 aa)
  N(6)-[(R)-S(8)-aminomethyldihydrolipoyl]-L-lysyl-[protein] + (6S)-5,6,7,8-tetrahydrofolate = N(6)-[(R)-dihydrolipoyl]-L-lysyl-[protein] + (6R)-5,10-methylene-5,6,7,8-tetrahydrofolate + NH4(+)
- GcvH, Glycine cleavage system protein H (lipoate-binding) (COG0509): BkAM31D_RS18545 (WP_066156613.1, 128 aa)
- Lpd, Dihydrolipoyl dehydrogenase (COG1249; EC 1.8.1.4): BkAM31D_RS06935 (WP_084372498.1, 564 aa), BkAM31D_RS14340 (WP_066150735.1, 469 aa), BkAM31D_RS15400 (WP_066159158.1, 473 aa)
  N(6)-[(R)-dihydrolipoyl]-L-lysyl-[protein] + NAD(+) = N(6)-[(R)-lipoyl]-L-lysyl-[protein] + NADH + H(+)
